Organism: Pediculus humanus corporis. Proteins placed by automatic annotation (unreviewed entries).

Sub-pathway: pyridoxine 5'-phosphate from D-erythrose 4-phosphate
Step 3 of 5: phosphoserine transaminase (EC 2.6.1.52). Genes: 8231719 (E0VYZ3)
  O-phospho-L-serine + 2-oxoglutarate = 3-phosphooxypyruvate + L-glutamate [RHEA:14329]
  4-(phosphooxy)-L-threonine + 2-oxoglutarate = (R)-3-hydroxy-2-oxo-4-phosphooxybutanoate + L-glutamate [RHEA:16573]

Pathway: pyridoxine 5'-phosphate biosynthesis (cofactor biosynthesis) in Pediculus humanus corporis.
